Organism: Avicennia marina
Source: MapMan bin assignment (PLAZA 5.0)

Genes assigned to this bin (2):
- MSTRG.1465
- MSTRG.28290

MapMan bin: Secondary metabolism > phenolics > flavonoid biosynthesis > flavonols > flavonol synthase
Identifier: 9.2.2.6.1
Parent bin: Secondary metabolism > phenolics > flavonoid biosynthesis > flavonols
